MapMan bin: RNA processing > RNA surveillance > exosome complex > associated co-factor activities > poly(A) RNA polymerase (TRF4)
Species: Triticum aestivum
Database: MapMan bin assignment (PLAZA 5.0)
Identifier: 16.4.1.2.5
Parent bin: RNA processing > RNA surveillance > exosome complex > associated co-factor activities

Genes assigned to this bin (3):
- LOC123070604 (terminal nucleotidyltransferase 4B)
- LOC123079011 (terminal nucleotidyltransferase 4B)
- LOC123061915 (terminal nucleotidyltransferase 4B)
